Vesicle trafficking > endocytic trafficking > ESCRT-mediated sorting > ESCRT-II complex > component VPS36
Chenopodium quinoa, MapMan bin assignment (PLAZA 5.0)

Identifier: 22.4.1.2.3
Parent bin: Vesicle trafficking > endocytic trafficking > ESCRT-mediated sorting > ESCRT-II complex

Genes assigned to this bin (2):
- AUR62034100
- LOC110724598 (vacuolar protein sorting-associated protein 36-like)
